tRNA modification in Pseudochrobactrum algeriensis

Genome GCF_018436245.1 (Alphaproteobacteria); 32 of 67 orthologous groups present.

- DusA, tRNA-dihydrouridine synthase (COG0042; EC 1.3.1.91): KHQ09_RS08650 (WP_213599899.1, 339 aa), KHQ09_RS10915 (WP_272491705.1, 346 aa)
- MiaA, tRNA A37 N6-isopentenylltransferase MiaA (COG0324; EC 2.5.1.75): KHQ09_RS11930 (WP_213599970.1, 302 aa)
- MiaB, tRNA A37 methylthiotransferase MiaB (COG0621; EC 2.8.4.3): KHQ09_RS17205 (WP_213599535.1, 426 aa), KHQ09_RS17940 (WP_213599701.1, 475 aa)
- TsaB, tRNA A37 threonylcarbamoyladenosine modification protein TsaB (COG1214): KHQ09_RS17815 (WP_213599683.1, 232 aa)
- TsaC, tRNA A37 threonylcarbamoyladenosine synthetase subunit TsaC/SUA5/YrdC (COG0009; EC 2.7.7.87): KHQ09_RS05715 (WP_213596946.1, 320 aa)
- TsaD, tRNA A37 threonylcarbamoyltransferase TsaD (COG0533; EC 2.3.1.234): KHQ09_RS16990 (WP_213599503.1, 363 aa)
- TsaE, tRNA A37 threonylcarbamoyladenosine biosynthesis protein TsaE (COG0802): KHQ09_RS17540 (WP_213599612.1, 508 aa)
- TrmB, tRNA G46 N7-methylase TrmB (COG0220; EC 2.1.1.33): KHQ09_RS17900 (WP_213600085.1, 238 aa)
- TrmD, tRNA G37 N-methylase TrmD (COG0336; EC 2.1.1.228): KHQ09_RS17120 (WP_213599521.1, 231 aa)
- MnmA, tRNA U34 2-thiouridine synthase MnmA/TrmU, contains the PP-loop ATPase domain (COG0482; EC 2.8.1.13): KHQ09_RS12700 (WP_213598566.1, 403 aa)
- MnmE, tRNA U34 5-carboxymethylaminomethyl modifying GTPase MnmE/TrmE (COG0486): KHQ09_RS17355 (WP_213599564.1, 442 aa)
- MnmG, tRNA U34 5-carboxymethylaminomethyl modifying enzyme MnmG/GidA (COG0445): KHQ09_RS17350 (WP_238481682.1, 629 aa)
- PcnB, tRNA nucleotidyltransferase/poly(A) polymerase (COG0617; EC 2.7.7.72): KHQ09_RS12585 (WP_213599984.1, 413 aa)
- QueA, S-adenosylmethionine:tRNA-ribosyltransferase-isomerase (queuine synthetase) (COG0809; EC 2.4.99.17): KHQ09_RS08125 (WP_213597568.1, 357 aa)
- QueG, Epoxyqueuosine reductase QueG (queuosine biosynthesis) (COG1600; EC 1.17.99.6): KHQ09_RS14165 (WP_213598898.1, 399 aa)
- SpoU, tRNA G18 (ribose-2'-O)-methylase SpoU (COG0566; EC 2.1.1.34): KHQ09_RS02910 (WP_213596189.1, 287 aa), KHQ09_RS11330 (WP_075656338.1, 296 aa), KHQ09_RS12695 (WP_213598564.1, 275 aa)
- TadA, tRNA(Arg) A34 adenosine deaminase TadA (COG0590; EC 3.5.4.33): KHQ09_RS05395 (WP_238481702.1, 143 aa)
- RluF, tRNA(Tyr)-35 pseudouridylate synthase RluF (COG1187): KHQ09_RS05400 (WP_213596861.1, 645 aa)
- Tgt, Queuine/archaeosine tRNA-ribosyltransferase (COG0343; EC 2.4.2.29): KHQ09_RS08130 (WP_075655527.1, 377 aa)
- TilS, tRNA(Ile)-lysidine synthase TilS/MesJ or tRNA-C32 2-thiocytidine synthase TtcA (COG0037; EC 6.3.4.19;EC 2.8.1.-): KHQ09_RS11045 (WP_116087930.1, 285 aa), KHQ09_RS15100 (WP_213599110.1, 484 aa)
- Trm4, tRNA-C34 or C48 C5-methylase Trm4/Trm9 (COG0144; EC:2.1.1.229;EC 2.1.1.-): KHQ09_RS05605 (WP_213596912.1, 430 aa), KHQ09_RS15665 (WP_213599188.1, 479 aa)
- Trm7, tRNA-C32/G34 (ribose-2'-O)-methylase Trm7 (COG0293; EC 2.1.1.205): KHQ09_RS05495 (WP_213596880.1, 252 aa)
- TrmA, tRNA/tmRNA/rRNA uracil-C5-methylase, TrmA/RlmC/RlmD family (COG2265; EC 2.1.1.35;EC 2.1.1.189;EC 2.1.1.190): KHQ09_RS05830 (WP_213596976.1, 409 aa)
- TrmFO, Folate-dependent tRNA-U54 methylase TrmFO/GidA (COG1206; EC 2.1.1.74): KHQ09_RS10785 (WP_213598223.1, 467 aa)
- TrmJ, tRNA-C32,U32 (ribose-2'-O)-methylase TrmJ or a related methyltransferase (COG0565; EC 2.1.1.200): KHQ09_RS08820 (WP_121992610.1, 285 aa)
- CmoM, tRNA-U34 5-carboxymethoxyuridine methylase CmoM (COG2227; EC:2.1.1.-): KHQ09_RS14815 (WP_083647263.1, 263 aa)
- TapT, tRNA-U47 aminocarboxypropyltransferase TapT (COG1187; EC:2.5.1.25): KHQ09_RS05400 (WP_213596861.1, 645 aa)
- TrmL, tRNA(Leu) C34 or U34 (ribose-2'-O)-methylase TrmL, contains SPOUT domain (COG0219; EC 2.1.1.207): KHQ09_RS12565 (WP_028233436.1, 152 aa)
- TrmN6, tRNA1(Val) A37 N6-methylase TrmN6 (COG4123; EC 2.1.1.223): KHQ09_RS05085 (WP_213596781.1, 260 aa)
- TrmR, tRNA 5-hydroxyU34 O-methylase TrmR/YrrM (COG4122; EC 2.1.1.-): KHQ09_RS10305 (WP_213598107.1, 221 aa)
- TruA, tRNA-U38,U39,U40 pseudouridine synthase TruA (COG0101; EC 5.4.99.12): KHQ09_RS14115 (WP_151160114.1, 251 aa)
- TruB, tRNA-U55 pseudouridine synthase TruB (COG0130; EC 5.4.99.25): KHQ09_RS17870 (WP_213599689.1, 324 aa)
Not found in this genome: MiaE (COG4445), TcdA (COG1179), Bud32 (COG3642), Pcc1 (COG2892), Trm11 (COG1041), MnmC (COG4121), QueC (COG0603), QueD (COG0720), QueE (COG0602), QueFC (COG0780), CCA1 (COG1746), Cgi121 (COG1617), Gcd14 (COG2519), Pus10 (COG1258), SEN2 (COG1676), SelU (COG2603), Tan1 (COG1818), Thg1 (COG4021), TiaS (COG1571), TmcA (COG1444), TmcAL (COG1323), Trl1 (COG5324), Trm5 (COG2520), Dcm (COG0270), CmoB (COG0500), TrmK (COG2384), TrmO (COG1720), TrmY (COG1901), Trm1 (COG1867), Trm10 (COG2419), Trm14 (COG0116), TruD (COG0585), Tyw1 (COG0731), Tyw3 (COG1590),  (COG2117)
